S-adenosyl-L-methionine biosynthesis in Breznakibacter xylanolyticus

Class: Amino-acid biosynthesis. Proteins placed by automatic annotation (unreviewed entries).

Sub-pathway: S-adenosyl-L-methionine from L-methionine
Step 1 of 1: methionine adenosyltransferase (EC 2.5.1.6). Genes: metK (LX69_02072, A0A2W7N853)
  L-methionine + ATP + H2O = S-adenosyl-L-methionine + phosphate + diphosphate [RHEA:21080]
